# Lus10005079.g targets

Organism: Linum usitatissimum
Source: PlantRegMap
Method: promoter scan with the factor's binding motif, no further support

Genes with the motif in their promoter (301):
Lus10000032.g, Lus10000219.g, Lus10000282.g, Lus10000375.g, Lus10000528.g, Lus10000538.g, Lus10000569.g, Lus10000654.g, Lus10000677.g, Lus10000678.g, Lus10000717.g, Lus10000923.g, Lus10000991.g, Lus10001295.g, Lus10001632.g, Lus10002037.g, Lus10002259.g, Lus10002440.g, Lus10003137.g, Lus10003410.g, Lus10003841.g, Lus10003968.g, Lus10004074.g, Lus10004145.g, Lus10004179.g,
Lus10004300.g, Lus10004328.g, Lus10004393.g, Lus10004913.g, Lus10005042.g, Lus10005110.g, Lus10005255.g, Lus10005392.g, Lus10005503.g, Lus10005763.g, Lus10006257.g, Lus10006275.g, Lus10006323.g, Lus10006539.g, Lus10006745.g, Lus10006746.g, Lus10006748.g, Lus10006893.g, Lus10006934.g, Lus10007054.g, Lus10007301.g, Lus10007333.g, Lus10007438.g, Lus10007496.g, Lus10007754.g,
Lus10007889.g, Lus10008168.g, Lus10008187.g, Lus10008195.g, Lus10008451.g, Lus10008550.g, Lus10008858.g, Lus10009045.g, Lus10009046.g, Lus10009052.g, Lus10009060.g, Lus10009081.g, Lus10009166.g, Lus10009167.g, Lus10009203.g, Lus10009341.g, Lus10009372.g, Lus10009526.g, Lus10009800.g, Lus10009804.g, Lus10009968.g, Lus10010119.g, Lus10010587.g, Lus10010591.g, Lus10010815.g,
Lus10011034.g, Lus10011538.g, Lus10011599.g, Lus10011769.g, Lus10011992.g, Lus10011998.g, Lus10012328.g, Lus10012373.g, Lus10012511.g, Lus10012586.g, Lus10012591.g, Lus10012722.g, Lus10012763.g, Lus10012896.g, Lus10012988.g, Lus10013028.g, Lus10013053.g, Lus10013243.g, Lus10013298.g, Lus10013370.g, Lus10013484.g, Lus10013485.g, Lus10013520.g, Lus10013770.g, Lus10013909.g,
Lus10014399.g, Lus10014578.g, Lus10014986.g, Lus10015064.g, Lus10015328.g, Lus10015761.g, Lus10016013.g, Lus10016104.g, Lus10016249.g, Lus10016267.g, Lus10016565.g, Lus10016640.g, Lus10016655.g, Lus10016859.g, Lus10016910.g, Lus10017104.g, Lus10017268.g, Lus10017305.g, Lus10017357.g, Lus10017707.g, Lus10017931.g, Lus10018004.g, Lus10018276.g, Lus10018278.g, Lus10018323.g,
Lus10018358.g, Lus10018396.g, Lus10018410.g, Lus10018621.g, Lus10018692.g, Lus10018740.g, Lus10019426.g, Lus10019562.g, Lus10019632.g, Lus10019856.g, Lus10019910.g, Lus10019911.g, Lus10019973.g, Lus10020025.g, Lus10020076.g, Lus10020346.g, Lus10020431.g, Lus10020783.g, Lus10020822.g, Lus10021256.g, Lus10021499.g, Lus10021570.g, Lus10021641.g, Lus10021842.g, Lus10021939.g,
Lus10022205.g, Lus10022259.g, Lus10022434.g, Lus10022600.g, Lus10022660.g, Lus10022690.g, Lus10023055.g, Lus10023062.g, Lus10023290.g, Lus10023428.g, Lus10023757.g, Lus10023943.g, Lus10023981.g, Lus10024122.g, Lus10024279.g, Lus10024293.g, Lus10024349.g, Lus10024447.g, Lus10024477.g, Lus10024557.g, Lus10024763.g, Lus10025103.g, Lus10025171.g, Lus10025197.g, Lus10025660.g,
Lus10025841.g, Lus10025853.g, Lus10025890.g, Lus10025909.g, Lus10026015.g, Lus10026279.g, Lus10026419.g, Lus10026479.g, Lus10026480.g, Lus10026656.g, Lus10026733.g, Lus10026798.g, Lus10026890.g, Lus10027375.g, Lus10027434.g, Lus10027483.g, Lus10027611.g, Lus10028105.g, Lus10028191.g, Lus10028425.g, Lus10028478.g, Lus10028551.g, Lus10028553.g, Lus10028797.g, Lus10028960.g,
Lus10029066.g, Lus10029082.g, Lus10029135.g, Lus10029367.g, Lus10029391.g, Lus10029439.g, Lus10029461.g, Lus10029742.g, Lus10030175.g, Lus10030457.g, Lus10030550.g, Lus10030642.g, Lus10030668.g, Lus10030710.g, Lus10030764.g, Lus10030783.g, Lus10030990.g, Lus10030994.g, Lus10031207.g, Lus10031317.g, Lus10031339.g, Lus10031888.g, Lus10032047.g, Lus10032049.g, Lus10032108.g,
Lus10032161.g, Lus10032377.g, Lus10032552.g, Lus10032585.g, Lus10032731.g, Lus10032814.g, Lus10033489.g, Lus10033712.g, Lus10033957.g, Lus10033981.g, Lus10034040.g, Lus10034052.g, Lus10034319.g, Lus10034442.g, Lus10034683.g, Lus10034955.g, Lus10035073.g, Lus10035083.g, Lus10035152.g, Lus10035212.g, Lus10035296.g, Lus10035418.g, Lus10035670.g, Lus10036054.g, Lus10036179.g,
Lus10036191.g, Lus10036250.g, Lus10036391.g, Lus10036420.g, Lus10036574.g, Lus10036575.g, Lus10036658.g, Lus10036736.g, Lus10036811.g, Lus10037443.g, Lus10037665.g, Lus10037988.g, Lus10038006.g, Lus10038192.g, Lus10038219.g, Lus10038233.g, Lus10038243.g, Lus10038260.g, Lus10038303.g, Lus10038364.g, Lus10038417.g, Lus10038516.g, Lus10038658.g, Lus10039163.g, Lus10039431.g,
Lus10039835.g, Lus10039893.g, Lus10039920.g, Lus10040032.g, Lus10040139.g, Lus10040197.g, Lus10040239.g, Lus10040803.g, Lus10041067.g, Lus10041452.g, Lus10041507.g, Lus10041517.g, Lus10041533.g, Lus10041632.g, Lus10041811.g, Lus10042521.g, Lus10042538.g, Lus10042673.g, Lus10042686.g, Lus10042704.g, Lus10042755.g, Lus10042775.g, Lus10042890.g, Lus10043283.g, Lus10043317.g,
Lus10043355.g
